MapMan bin: RNA processing > pre-mRNA splicing > spliceosome-associated non-snRNP factor activities
Species: Chara braunii
Database: MapMan bin assignment (PLAZA 5.0)
Identifier: 16.2.6
Parent bin: RNA processing > pre-mRNA splicing
Child terms with annotated genes: RNA processing > pre-mRNA splicing > spliceosome-associated non-snRNP factor activities > splicing factor (SR30/34) (3); RNA processing > pre-mRNA splicing > spliceosome-associated non-snRNP factor activities > SMU splicing factor complex (2); RNA processing > pre-mRNA splicing > spliceosome-associated non-snRNP factor activities > splicing factor (SCL28/30/33) (2); RNA processing > pre-mRNA splicing > spliceosome-associated non-snRNP factor activities > splicing factor (RS31/40/41) (1); RNA processing > pre-mRNA splicing > spliceosome-associated non-snRNP factor activities > splicing factor (RSZ21/22) (2); RNA processing > pre-mRNA splicing > spliceosome-associated non-snRNP factor activities > splicing factor (RSZ32/33) (2); RNA processing > pre-mRNA splicing > spliceosome-associated non-snRNP factor activities > splicing factor (NSR) (2); RNA processing > pre-mRNA splicing > spliceosome-associated non-snRNP factor activities > splicing factor (PTB) (1); RNA processing > pre-mRNA splicing > spliceosome-associated non-snRNP factor activities > splicing regulatory kinase (PRP4K) (1); RNA processing > pre-mRNA splicing > spliceosome-associated non-snRNP factor activities > splicing factor (SLU7) (2)

RNA processing > pre-mRNA splicing > spliceosome-associated non-snRNP factor activities > splicing factor (SR30/34) (3):
CBR_g12769, CBR_g40433, CBR_g72806

RNA processing > pre-mRNA splicing > spliceosome-associated non-snRNP factor activities > SMU splicing factor complex (2):
CBR_g41264, CBR_g5735

RNA processing > pre-mRNA splicing > spliceosome-associated non-snRNP factor activities > splicing factor (SCL28/30/33) (2):
CBR_g34152, CBR_g49492

RNA processing > pre-mRNA splicing > spliceosome-associated non-snRNP factor activities > splicing factor (RS31/40/41) (1):
CBR_g18868

RNA processing > pre-mRNA splicing > spliceosome-associated non-snRNP factor activities > splicing factor (RSZ21/22) (2):
CBR_g860, CBR_g38426

RNA processing > pre-mRNA splicing > spliceosome-associated non-snRNP factor activities > splicing factor (RSZ32/33) (2):
CBR_g39174, CBR_g39176

RNA processing > pre-mRNA splicing > spliceosome-associated non-snRNP factor activities > splicing factor (NSR) (2):
CBR_g37630, CBR_g8227

RNA processing > pre-mRNA splicing > spliceosome-associated non-snRNP factor activities > splicing factor (PTB) (1):
CBR_g18997

RNA processing > pre-mRNA splicing > spliceosome-associated non-snRNP factor activities > splicing regulatory kinase (PRP4K) (1):
CBR_g38502

RNA processing > pre-mRNA splicing > spliceosome-associated non-snRNP factor activities > splicing factor (SLU7) (2):
CBR_g54768, CBR_g52748
